Cholesterol biosynthesis in Calypte anna

Class: Steroid biosynthesis. Proteins placed by automatic annotation (unreviewed entries).

Member: diphosphomevalonate decarboxylase (EC 4.1.1.33). Genes: N300_09164 (A0A091HKL6)
  (R)-5-diphosphomevalonate + ATP = isopentenyl diphosphate + ADP + CO2 + phosphate [RHEA:23732]
Member: 7-dehydrocholesterol reductase (EC 1.3.1.21). Genes: N300_06619 (A0A091HNU5)
  cholesterol + NADP(+) = 7-dehydrocholesterol + NADPH + H(+) [RHEA:23984]
  7-dehydrodesmosterol + NADPH + H(+) = desmosterol + NADP(+) [RHEA:46740]
Member: Delta(14)-sterol reductase (EC 1.3.1.70). Genes: N300_13449 (A0A091IG99)
  5alpha-cholest-8,14-dien-3beta-ol + NADPH + H(+) = 5alpha-cholest-8-en-3beta-ol + NADP(+) [RHEA:46456]
  4,4-dimethyl-8,14-cholestadien-3beta-ol + NADPH + H(+) = 4,4-dimethyl-5alpha-cholest-8-en-3beta-ol + NADP(+) [RHEA:46812]
  4,4-dimethyl-5alpha-cholesta-8,24-dien-3beta-ol + NADP(+) = 4,4-dimethyl-5alpha-cholesta-8,14,24-trien-3beta-ol + NADPH + H(+) [RHEA:18561]
